External stimuli response > salinity > SOS (Salt Overly Sensitive) signalling pathway > pyridoxal kinase (SOS4/SNO1)
Aegilops tauschii, MapMan bin assignment (PLAZA 5.0)

Identifier: 26.6.1.3
Parent bin: External stimuli response > salinity > SOS (Salt Overly Sensitive) signalling pathway

Genes assigned to this bin (1):
- AET5Gv20170900
